MapMan bin: Nucleotide metabolism > pyrimidines > de novo biosynthesis > dihydroorotase
Species: Malus domestica
Database: MapMan bin assignment (PLAZA 5.0)
Identifier: 6.2.1.3
Parent bin: Nucleotide metabolism > pyrimidines > de novo biosynthesis

Genes assigned to this bin (1):
- MD09G1233100
